Chromatin organisation > post-translational histone modification > histone lysine methylation > COMPASS histone trimethylation complex
Vaccinium macrocarpon, MapMan bin assignment (PLAZA 5.0)

Identifier: 12.3.3.1
Parent bin: Chromatin organisation > post-translational histone modification > histone lysine methylation
Child terms with annotated genes: Chromatin organisation > post-translational histone modification > histone lysine methylation > COMPASS histone trimethylation complex > component ASH2 (2); Chromatin organisation > post-translational histone modification > histone lysine methylation > COMPASS histone trimethylation complex > component RBL (1); Chromatin organisation > post-translational histone modification > histone lysine methylation > COMPASS histone trimethylation complex > component WDR5 (2); Chromatin organisation > post-translational histone modification > histone lysine methylation > COMPASS histone trimethylation complex > auxiliary component S2Lb (1)

Chromatin organisation > post-translational histone modification > histone lysine methylation > COMPASS histone trimethylation complex > component ASH2 (2):
- vmacro04134
- vmacro14270

Chromatin organisation > post-translational histone modification > histone lysine methylation > COMPASS histone trimethylation complex > component RBL (1):
vmacro20845

Chromatin organisation > post-translational histone modification > histone lysine methylation > COMPASS histone trimethylation complex > component WDR5 (2):
vmacro05467, vmacro02582

Chromatin organisation > post-translational histone modification > histone lysine methylation > COMPASS histone trimethylation complex > auxiliary component S2Lb (1):
vmacro18416
